Valine biosynthesis

Organism: Olea europaea var. sylvestris
Source: Plant Reactome R-OES-1119600; GO: L-valine biosynthetic process (GO:0009099)

Inferred computationally, by protein orthology, from the curated rice pathway; names of forms and residue numbers follow that pathway's proteins.

Parent pathway: Amino acid biosynthesis

Steps in order:

1. acetolactate synthase
Reaction: 2 PYR → 2-acetolactate + CO2
Location: cytosol
Enzyme or catalyst: acetolactate synthase, acetolactate synthase activity (EC 2.2.1.6)
Where:
  PYR = pyruvate
  2-acetolactate = (2S)-2-hydroxy-2-methyl-3-oxobutanoic acid
  acetolactate synthase = any of OE9A055693, Homologues of ACT domain containing protein (LOC_OS02G39570.1), Homologues of CBS domain containing membrane protein (LOC_OS03G52690.1)
  Homologues of ACT domain containing protein (LOC_OS02G39570.1) = any of OE9A101800, OE9A055693, OE9A080911
  Homologues of CBS domain containing membrane protein (LOC_OS03G52690.1) = any of OE9A118109, OE9A019845, OE9A000047
Next: step 2

2. ketol-acid reductoisomerase
Reaction: 2-acetolactate + NADPH + H+ → 2,3-dihydroxy-isovalerate + NADP+
Location: cytosol
Enzyme or catalyst: OE9A084703, ketol-acid reductoisomerase activity (EC 1.1.1.86)
Where:
  2,3-dihydroxy-isovalerate = (R)-2,3-dihydroxy-3-methylbutanoic acid
Next: step 3

3. dihydroxy-acid dehydratase
Reaction: 2,3-dihydroxy-isovalerate → H2O + KIV
Location: cytosol
Enzyme or catalyst: OE9A070646, dihydroxy-acid dehydratase activity (EC 4.2.1.9)
Where:
  KIV = 3-methyl-2-oxobutanoate
Next: step 4
Leads on, in another pathway, to: 2-isopropylmalate synthase (in Leucine biosynthesis); Branched-chain amino acid aminotransferase (in Pantothenate biosynthesis I)

4. branched-chain amino acid aminotransferase - reverse
Reaction: L-Glu + KIV → L-Val + 2OG
Location: cytosol
Where:
  L-Glu = L-glutamate(1-)
  L-Val = L-valine zwitterion
  2OG = 2-oxoglutarate(2-)

Participating genes (8): OE9A000047, OE9A019845, OE9A055693, OE9A070646, OE9A080911, OE9A084703, OE9A101800, OE9A118109